A KEGG organism pathway
Organism: Aggregatimonas sangjinii (Prokaryotes > Bacteria > Bacteroidota > Aggregatimonas)
Derived from the reference map by orthology, which does not show that the pathway is active here.

Reaction sequence 1 (genes listed for only part of it)
(1) Hydroxyproline <=> cis-4-Hydroxy-D-proline (R03296, EC 5.1.1.8). Catalysed by 4-hydroxyproline epimerase: FGM00_06455.
(2) cis-4-Hydroxy-D-proline => 1-Pyrroline-4-hydroxy-2-carboxylate. Reaction R11428. No gene is listed for this step.
(3) 1-Pyrroline-4-hydroxy-2-carboxylate => 2,5-Dioxopentanoate. 1-Pyrroline-4-hydroxy-2-carboxylate + H2O <=> 2,5-Dioxopentanoate + Ammonia (R02280, EC 3.5.4.22). Catalysed by 1-pyrroline-4-hydroxy-2-carboxylate deaminase: FGM00_06435.
(4) 2,5-Dioxopentanoate => 2-Oxoglutarate. 2,5-Dioxopentanoate + NADP+ + H2O <=> 2-Oxoglutarate + NADPH + H+ (R00264, EC 1.2.1.26). Catalysed by 2,5-dioxopentanoate dehydrogenase: FGM00_06445.

Further reactions
L-Arginine <=> D-Arginine (R00567, EC 5.1.1.10). Catalysed by amino-acid racemase: FGM00_03205.
D-Alanine => D-Alanyl-D-alanine. ATP + 2 D-Alanine <=> ADP + Orthophosphate + D-Alanyl-D-alanine (R01150, EC 6.3.2.4). Catalysed by D-alanine-D-alanine ligase: FGM00_03335.
L-Glutamine <=> D-Glutamine (R00579, EC 5.1.1.10). Catalysed by amino-acid racemase: FGM00_03205.
D-Glutamine => D-Glutamate. D-Glutamine + H2O <=> D-Glutamate + Ammonia (R01579, EC 3.5.1.2). Catalysed by glutaminase: FGM00_04505.
D-Glutamate => UDP-N-acetylmuramoyl-L-alanyl-D-glutamate. ATP + UDP-N-acetylmuramoyl-L-alanine + D-Glutamate <=> ADP + Orthophosphate + UDP-N-acetylmuramoyl-L-alanyl-D-glutamate (R02783, EC 6.3.2.9). Catalysed by UDP-N-acetylmuramoylalanine--D-glutamate ligase: murD (FGM00_02545).
N-Acetyl-D-glutamate <=> N-Acetyl-L-glutamate (R13097, EC 5.1.1.25). Catalysed by L-Ala-D/L-Glu epimerase / N-acetyl-D-glutamate racemase: FGM00_05575.
L-Glutamate <=> D-Glutamate (R00260, EC 5.1.1.3). Catalysed by glutamate racemase: murI (FGM00_01920).
L-Serine <=> D-Serine (R00589, EC 5.1.1.10). Catalysed by amino-acid racemase: FGM00_03205.
L-Ornithine <=> D-Ornithine (R00672, EC 5.1.1.10). Catalysed by amino-acid racemase: FGM00_03205.
D-Phenylalanine => Phenylpyruvate. D-Phenylalanine + H2O + Quinone <=> Phenylpyruvate + Ammonia + Hydroquinone (R01374, EC 1.4.5.1). Catalysed by D-amino-acid dehydrogenase: FGM00_06460.
L-Cysteine <=> D-Cysteine (R00903, EC 5.1.1.10). Catalysed by amino-acid racemase: FGM00_03205.
LL-2,6-Diaminoheptanedioate <=> meso-2,6-Diaminoheptanedioate (R02735, EC 5.1.1.7). Catalysed by diaminopimelate epimerase: FGM00_09260.
meso-2,6-Diaminoheptanedioate => L-Lysine. meso-2,6-Diaminoheptanedioate <=> L-Lysine + CO2 (R00451, EC 4.1.1.20). Catalysed by diaminopimelate decarboxylase: lysA (FGM00_11950).
L-Lysine <=> D-Lysine (R00460, EC 5.1.1.10). Catalysed by amino-acid racemase: FGM00_03205.

The pathway described above: D-Amino acid metabolism - Aggregatimonas sangjinii
KEGG pathway asag00470
Class: Metabolism > Metabolism of other amino acids
